# Fatty acid degradation - Gavia stellata (red-throated loon)
KEGG pathway gste00071
Organism: Gavia stellata (red-throated loon) (Eukaryotes > Animals > Birds > other Neoaves)
Projected from a reference pathway through KEGG orthologs, so not all of it need apply to this organism.
Only part of this genome's gene assignments is listed here.
Class: Metabolism > Lipid metabolism

## beta-Oxidation (module M00087, complete in this genome)
(1) Palmitoyl-CoA => trans-Hexadec-2-enoyl-CoA. Palmitoyl-CoA + FAD <=> trans-Hexadec-2-enoyl-CoA + FADH2 (R01279, EC 1.3.3.6, 1.3.8.8). Catalysed by acyl-CoA oxidase: ACOX3 (104253943), ACOX1 (104264359); long-chain-acyl-CoA dehydrogenase: ACADL (104251704).
(2) trans-Hexadec-2-enoyl-CoA <=> (S)-3-Hydroxyhexadecanoyl-CoA. (S)-3-Hydroxyhexadecanoyl-CoA <=> trans-Hexadec-2-enoyl-CoA + H2O (R04738, EC 4.2.1.17). Catalysed by enoyl-CoA hydratase / 3-hydroxyacyl-CoA dehydrogenase / 3,2-trans-enoyl-CoA isomerase: EHHADH (104256732); enoyl-CoA hydratase / long-chain 3-hydroxyacyl-CoA dehydrogenase: HADHA (104257198).
(3) (S)-3-Hydroxyhexadecanoyl-CoA <=> 3-Oxopalmitoyl-CoA. (S)-3-Hydroxyhexadecanoyl-CoA + NAD+ <=> 3-Oxopalmitoyl-CoA + NADH + H+ (R04737, EC 1.1.1.211, 1.1.1.35). Catalysed by 3-hydroxyacyl-CoA dehydrogenase: HADH (104254846); enoyl-CoA hydratase / 3-hydroxyacyl-CoA dehydrogenase / 3,2-trans-enoyl-CoA isomerase: EHHADH; enoyl-CoA hydratase / long-chain 3-hydroxyacyl-CoA dehydrogenase: HADHA.
(4) 3-Oxopalmitoyl-CoA <=> Tetradecanoyl-CoA + Acetyl-CoA. Tetradecanoyl-CoA + Acetyl-CoA <=> CoA + 3-Oxopalmitoyl-CoA (R03991, EC 2.3.1.16). Catalysed by acetyl-CoA acyltransferase 2: ACAA2 (104263982); acetyl-CoA acyltransferase: HADHB (104251097); acetyl-CoA acyltransferase 1: ACAA1 (104251268).
(5) Tetradecanoyl-CoA => trans-Tetradec-2-enoyl-CoA. Tetradecanoyl-CoA + FAD <=> trans-Tetradec-2-enoyl-CoA + FADH2 (R03990, EC 1.3.3.6, 1.3.8.8). Catalysed by acyl-CoA oxidase: ACOX3, ACOX1; long-chain-acyl-CoA dehydrogenase: ACADL.
(6) trans-Tetradec-2-enoyl-CoA <=> (S)-3-Hydroxytetradecanoyl-CoA. (S)-3-Hydroxytetradecanoyl-CoA <=> trans-Tetradec-2-enoyl-CoA + H2O (R04740, EC 4.2.1.17). Catalysed by enoyl-CoA hydratase / 3-hydroxyacyl-CoA dehydrogenase / 3,2-trans-enoyl-CoA isomerase: EHHADH; enoyl-CoA hydratase / long-chain 3-hydroxyacyl-CoA dehydrogenase: HADHA.
(7) (S)-3-Hydroxytetradecanoyl-CoA <=> 3-Oxotetradecanoyl-CoA. (S)-3-Hydroxytetradecanoyl-CoA + NAD+ <=> 3-Oxotetradecanoyl-CoA + NADH (R04739, EC 1.1.1.211, 1.1.1.35). Catalysed by 3-hydroxyacyl-CoA dehydrogenase: HADH; enoyl-CoA hydratase / 3-hydroxyacyl-CoA dehydrogenase / 3,2-trans-enoyl-CoA isomerase: EHHADH; enoyl-CoA hydratase / long-chain 3-hydroxyacyl-CoA dehydrogenase: HADHA.
(8) 3-Oxotetradecanoyl-CoA <=> Lauroyl-CoA + Acetyl-CoA. Lauroyl-CoA + Acetyl-CoA <=> CoA + 3-Oxotetradecanoyl-CoA (R03858, EC 2.3.1.16). Catalysed by acetyl-CoA acyltransferase 2: ACAA2; acetyl-CoA acyltransferase: HADHB; acetyl-CoA acyltransferase 1: ACAA1.
(9) Lauroyl-CoA => 2-trans-Dodecenoyl-CoA. Lauroyl-CoA + FAD <=> 2-trans-Dodecenoyl-CoA + FADH2 (R03857, EC 1.3.3.6, 1.3.8.8). Catalysed by acyl-CoA oxidase: ACOX3, ACOX1; long-chain-acyl-CoA dehydrogenase: ACADL.
(10) 2-trans-Dodecenoyl-CoA <=> (S)-3-Hydroxydodecanoyl-CoA. (S)-3-Hydroxydodecanoyl-CoA <=> 2-trans-Dodecenoyl-CoA + H2O (R04170, EC 4.2.1.17). Catalysed by enoyl-CoA hydratase / 3-hydroxyacyl-CoA dehydrogenase / 3,2-trans-enoyl-CoA isomerase: EHHADH; enoyl-CoA hydratase / long-chain 3-hydroxyacyl-CoA dehydrogenase: HADHA.
(11) (S)-3-Hydroxydodecanoyl-CoA <=> 3-Oxododecanoyl-CoA. (S)-3-Hydroxydodecanoyl-CoA + NAD+ <=> 3-Oxododecanoyl-CoA + NADH + H+ (R04741, EC 1.1.1.211, 1.1.1.35). Catalysed by 3-hydroxyacyl-CoA dehydrogenase: HADH; enoyl-CoA hydratase / 3-hydroxyacyl-CoA dehydrogenase / 3,2-trans-enoyl-CoA isomerase: EHHADH; enoyl-CoA hydratase / long-chain 3-hydroxyacyl-CoA dehydrogenase: HADHA.
(12) 3-Oxododecanoyl-CoA <=> Decanoyl-CoA + Acetyl-CoA. Decanoyl-CoA + Acetyl-CoA <=> CoA + 3-Oxododecanoyl-CoA (R04742, EC 2.3.1.16). Catalysed by acetyl-CoA acyltransferase 2: ACAA2; acetyl-CoA acyltransferase: HADHB; acetyl-CoA acyltransferase 1: ACAA1.
(13) Decanoyl-CoA => trans-Dec-2-enoyl-CoA. Decanoyl-CoA + FAD <=> trans-Dec-2-enoyl-CoA + FADH2 (R04754, EC 1.3.3.6, 1.3.8.8). Catalysed by acyl-CoA oxidase: ACOX3, ACOX1; long-chain-acyl-CoA dehydrogenase: ACADL.
(14) trans-Dec-2-enoyl-CoA <=> (S)-Hydroxydecanoyl-CoA. (S)-Hydroxydecanoyl-CoA <=> trans-Dec-2-enoyl-CoA + H2O (R04744, EC 4.2.1.17). Catalysed by enoyl-CoA hydratase / 3-hydroxyacyl-CoA dehydrogenase / 3,2-trans-enoyl-CoA isomerase: EHHADH; enoyl-CoA hydratase / long-chain 3-hydroxyacyl-CoA dehydrogenase: HADHA.
(15) (S)-Hydroxydecanoyl-CoA <=> 3-Oxodecanoyl-CoA. (S)-Hydroxydecanoyl-CoA + NAD+ <=> 3-Oxodecanoyl-CoA + NADH + H+ (R04743, EC 1.1.1.211, 1.1.1.35). Catalysed by 3-hydroxyacyl-CoA dehydrogenase: HADH; enoyl-CoA hydratase / 3-hydroxyacyl-CoA dehydrogenase / 3,2-trans-enoyl-CoA isomerase: EHHADH; enoyl-CoA hydratase / long-chain 3-hydroxyacyl-CoA dehydrogenase: HADHA.
(16) 3-Oxodecanoyl-CoA <=> Octanoyl-CoA + Acetyl-CoA. Octanoyl-CoA + Acetyl-CoA <=> CoA + 3-Oxodecanoyl-CoA (R03778, EC 2.3.1.16). Catalysed by acetyl-CoA acyltransferase 2: ACAA2; acetyl-CoA acyltransferase: HADHB; acetyl-CoA acyltransferase 1: ACAA1.
(17) Octanoyl-CoA => trans-Oct-2-enoyl-CoA. Octanoyl-CoA + FAD <=> trans-Oct-2-enoyl-CoA + FADH2 (R03777, EC 1.3.3.6, 1.3.8.8). Catalysed by acyl-CoA oxidase: ACOX3, ACOX1; long-chain-acyl-CoA dehydrogenase: ACADL.
(18) trans-Oct-2-enoyl-CoA <=> (S)-3-Hydroxyoctanoyl-CoA. (S)-3-Hydroxyoctanoyl-CoA <=> trans-Oct-2-enoyl-CoA + H2O (R04746, EC 4.2.1.17). Catalysed by enoyl-CoA hydratase / 3-hydroxyacyl-CoA dehydrogenase / 3,2-trans-enoyl-CoA isomerase: EHHADH; enoyl-CoA hydratase / long-chain 3-hydroxyacyl-CoA dehydrogenase: HADHA.
(19) (S)-3-Hydroxyoctanoyl-CoA <=> 3-Oxooctanoyl-CoA. (S)-3-Hydroxyoctanoyl-CoA + NAD+ <=> 3-Oxooctanoyl-CoA + NADH + H+ (R04745, EC 1.1.1.211, 1.1.1.35). Catalysed by 3-hydroxyacyl-CoA dehydrogenase: HADH; enoyl-CoA hydratase / 3-hydroxyacyl-CoA dehydrogenase / 3,2-trans-enoyl-CoA isomerase: EHHADH; enoyl-CoA hydratase / long-chain 3-hydroxyacyl-CoA dehydrogenase: HADHA.
(20) 3-Oxooctanoyl-CoA <=> Hexanoyl-CoA + Acetyl-CoA. Hexanoyl-CoA + Acetyl-CoA <=> CoA + 3-Oxooctanoyl-CoA (R04747, EC 2.3.1.16). Catalysed by acetyl-CoA acyltransferase 2: ACAA2; acetyl-CoA acyltransferase: HADHB; acetyl-CoA acyltransferase 1: ACAA1.
(21) Hexanoyl-CoA => trans-Hex-2-enoyl-CoA. Hexanoyl-CoA + FAD <=> trans-Hex-2-enoyl-CoA + FADH2 (R04751, EC 1.3.3.6, 1.3.8.1, 1.3.8.5, 1.3.8.8). Catalysed by acyl-CoA oxidase: ACOX3, ACOX1; butyryl-CoA dehydrogenase: ACADS (104260978); long-chain-acyl-CoA dehydrogenase: ACADL; short-chain 2-methylacyl-CoA dehydrogenase: ACADSB (104251115).
(22) trans-Hex-2-enoyl-CoA <=> (S)-Hydroxyhexanoyl-CoA. (S)-Hydroxyhexanoyl-CoA <=> trans-Hex-2-enoyl-CoA + H2O (R04749, EC 4.2.1.17). Catalysed by enoyl-CoA hydratase / 3-hydroxyacyl-CoA dehydrogenase / 3,2-trans-enoyl-CoA isomerase: EHHADH; enoyl-CoA hydratase / long-chain 3-hydroxyacyl-CoA dehydrogenase: HADHA.
(23) (S)-Hydroxyhexanoyl-CoA <=> 3-Oxohexanoyl-CoA. (S)-Hydroxyhexanoyl-CoA + NAD+ <=> 3-Oxohexanoyl-CoA + NADH + H+ (R04748, EC 1.1.1.211, 1.1.1.35). Catalysed by 3-hydroxyacyl-CoA dehydrogenase: HADH; enoyl-CoA hydratase / 3-hydroxyacyl-CoA dehydrogenase / 3,2-trans-enoyl-CoA isomerase: EHHADH; enoyl-CoA hydratase / long-chain 3-hydroxyacyl-CoA dehydrogenase: HADHA.
(24) 3-Oxohexanoyl-CoA <=> Butanoyl-CoA + Acetyl-CoA. Acetyl-CoA + Butanoyl-CoA <=> CoA + 3-Oxohexanoyl-CoA (R01177, EC 2.3.1.16, 2.3.1.9). Catalysed by acetyl-CoA C-acetyltransferase: ACAT2 (104251180), ACAT1 (104251835); acetyl-CoA acyltransferase 2: ACAA2; acetyl-CoA acyltransferase: HADHB; acetyl-CoA acyltransferase 1: ACAA1.
(25) Butanoyl-CoA => Crotonoyl-CoA. Butanoyl-CoA + FAD <=> FADH2 + Crotonoyl-CoA (R01175, EC 1.3.3.6, 1.3.8.1). Catalysed by acyl-CoA oxidase: ACOX3, ACOX1; butyryl-CoA dehydrogenase: ACADS; short-chain 2-methylacyl-CoA dehydrogenase: ACADSB.
(26) Crotonoyl-CoA <=> (S)-3-Hydroxybutanoyl-CoA. (S)-3-Hydroxybutanoyl-CoA <=> Crotonoyl-CoA + H2O (R03026, EC 4.2.1.17). Catalysed by enoyl-CoA hydratase / 3-hydroxyacyl-CoA dehydrogenase / 3,2-trans-enoyl-CoA isomerase: EHHADH; enoyl-CoA hydratase / long-chain 3-hydroxyacyl-CoA dehydrogenase: HADHA.
(27) (S)-3-Hydroxybutanoyl-CoA <=> Acetoacetyl-CoA. (S)-3-Hydroxybutanoyl-CoA + NAD+ <=> Acetoacetyl-CoA + NADH + H+ (R01975, EC 1.1.1.35). Catalysed by 3-hydroxyacyl-CoA dehydrogenase: HADH; enoyl-CoA hydratase / 3-hydroxyacyl-CoA dehydrogenase / 3,2-trans-enoyl-CoA isomerase: EHHADH.
(28) Acetoacetyl-CoA <=> Acetyl-CoA. 2 Acetyl-CoA <=> CoA + Acetoacetyl-CoA (R00238, EC 2.3.1.16, 2.3.1.9). Catalysed by acetyl-CoA C-acetyltransferase: ACAT2, ACAT1; acetyl-CoA acyltransferase 2: ACAA2; acetyl-CoA acyltransferase: HADHB; acetyl-CoA acyltransferase 1: ACAA1.

## Further reactions
Hexadecanoic acid <=> Palmitoyl-CoA. ATP + Hexadecanoic acid + CoA <=> AMP + Palmitoyl-CoA + Diphosphate (R01280, EC 6.2.1.3). Catalysed by long-chain-fatty-acid---CoA ligase: ACSL5 (104250995), ACSL6 (104256755), ACSL3 (104257661), ACSL4 (104257855), ACSL1 (104264358); long-chain-fatty-acid---CoA ligase: ACSBG1 (104252106), ACSBG2 (104253794).
L-Palmitoylcarnitine => Palmitoyl-CoA. Palmitoyl-CoA + L-Carnitine <=> CoA + L-Palmitoylcarnitine (R01923, EC 2.3.1.21). Catalysed by carnitine O-palmitoyltransferase 2: CPT2 (104252501).
cis,cis-3,6-Dodecadienoyl-CoA <=> trans,cis-Lauro-2,6-dienoyl-CoA (R04756, EC 5.3.3.8). Catalysed by enoyl-CoA hydratase / 3-hydroxyacyl-CoA dehydrogenase / 3,2-trans-enoyl-CoA isomerase: EHHADH; Delta3-Delta2-enoyl-CoA isomerase: ECI1 (104251281); Delta3-Delta2-enoyl-CoA isomerase: ECI2 (104263841).
Primary alcohol <=> Aldehyde. Primary alcohol + NAD+ <=> Aldehyde + NADH + H+ (R00623, EC 1.1.1.1). Catalysed by S-(hydroxymethyl)glutathione dehydrogenase / alcohol dehydrogenase: ADH5 (104254530).
Aldehyde <=> Fatty acid. Aldehyde + NAD+ + H2O <=> Fatty acid + NADH + H+ (R00631, EC 1.2.1.3). Catalysed by aldehyde dehydrogenase (NAD+): ALDH2 (104262877); aldehyde dehydrogenase family 9 member A1: ALDH9A1 (104259204); aldehyde dehydrogenase family 7 member A1: ALDH7A1 (104251018).
Fatty acid => omega-Hydroxy fatty acid. Fatty acid + Oxygen + [Reduced NADPH---hemoprotein reductase] <=> omega-Hydroxy fatty acid + [Oxidized NADPH---hemoprotein reductase] + H2O (R01348, EC 1.14.14.80). Catalysed by long-chain fatty acid omega-monooxygenase: 104252092.

## Modules complete in this genome
beta-Oxidation, acyl-CoA synthesis (M00086)
beta-Oxidation (M00087)
